KDO(2)-lipid A biosynthesis in Tardibacter chloracetimidivorans

Class: Glycolipid biosynthesis. Proteins placed by automatic annotation (unreviewed entries).

Other members. Genes: acpP (BSL82_15075, A0A1L3ZXS4)
